Pathway: Thiamine metabolism - Cellulophaga omnivescoria
KEGG pathway comn00730
Organism: Cellulophaga omnivescoria (Prokaryotes > Bacteria > Bacteroidota > Cellulophaga)
Genes are placed on KEGG's reference pathway by orthology. The organism may not use every step.
Only part of this genome's gene assignments is listed here.
Class: Metabolism > Metabolism of cofactors and vitamins

Thiamine biosynthesis, prokaryotes, AIR (+ DXP/tyrosine) => TMP/TPP (module M00127, partly present)
1. Sulfur-carrier protein => Adenylyl-[sulfur-carrier protein]. Reaction R07459.
2. Adenylyl-[sulfur-carrier protein] => Thiocarboxy-[sulfur-carrier protein]. Reaction R07461.
3. New starting compound: L-Tyrosine => Iminoglycine. L-Tyrosine + S-Adenosyl-L-methionine + Reduced acceptor <=> Iminoglycine + 4-Cresol + 5'-Deoxyadenosine + L-Methionine + Acceptor (R10246, EC 4.1.99.19). Catalysed by 2-iminoacetate synthase: thiH (PBN93_09255).
4. 1-Deoxy-D-xylulose 5-phosphate + Iminoglycine + Thiocarboxy-[sulfur-carrier protein] => 2-[(2R,5Z)-2-Carboxy-4-methylthiazol-5(2H)-ylidene]ethyl phosphate. Reaction R10247.
5. 2-[(2R,5Z)-2-Carboxy-4-methylthiazol-5(2H)-ylidene]ethyl phosphate => 2-(2-Carboxy-4-methylthiazol-5-yl)ethyl phosphate. Reaction R09977.
6. New starting compound: Aminoimidazole ribotide => 4-Amino-2-methyl-5-(phosphooxymethyl)pyrimidine. Aminoimidazole ribotide + S-Adenosyl-L-methionine <=> 4-Amino-2-methyl-5-(phosphooxymethyl)pyrimidine + 5'-Deoxyadenosine + L-Methionine + Formate + CO (R03472, EC 4.1.99.17). Catalysed by phosphomethylpyrimidine synthase: thiC (PBN93_09275).
7. 4-Amino-2-methyl-5-(phosphooxymethyl)pyrimidine => 4-Amino-5-hydroxymethyl-2-methylpyrimidine diphosphate. ATP + 4-Amino-2-methyl-5-(phosphooxymethyl)pyrimidine <=> ADP + 4-Amino-5-hydroxymethyl-2-methylpyrimidine diphosphate (R04509, EC 2.7.4.7). Catalysed by hydroxymethylpyrimidine/phosphomethylpyrimidine kinase: thiD (PBN93_15140).
8. 4-Amino-5-hydroxymethyl-2-methylpyrimidine diphosphate + 2-(2-Carboxy-4-methylthiazol-5-yl)ethyl phosphate => Thiamin monophosphate. 4-Amino-5-hydroxymethyl-2-methylpyrimidine diphosphate + 2-(2-Carboxy-4-methylthiazol-5-yl)ethyl phosphate <=> Thiamin monophosphate + Diphosphate + CO2 (R10712, EC 2.5.1.3). Catalysed by thiamine-phosphate pyrophosphorylase: thiE (PBN93_09265).
9. Thiamin monophosphate => Thiamin diphosphate. ATP + Thiamin monophosphate <=> ADP + Thiamin diphosphate (R00617, EC 2.7.4.16). Catalysed by thiamine-monophosphate kinase: thiL (PBN93_07345).

Thiamine salvage pathway, HMP/HET => TMP (module M00899, partly present)
1. 5-(2-Hydroxyethyl)-4-methylthiazole => 4-Methyl-5-(2-phosphooxyethyl)thiazole. Reaction R04448.
2. New starting compound: 4-Amino-5-hydroxymethyl-2-methylpyrimidine => 4-Amino-2-methyl-5-(phosphooxymethyl)pyrimidine. ATP + 4-Amino-5-hydroxymethyl-2-methylpyrimidine <=> ADP + 4-Amino-2-methyl-5-(phosphooxymethyl)pyrimidine (R03471, EC 2.7.1.49). Catalysed by hydroxymethylpyrimidine/phosphomethylpyrimidine kinase: thiD.
3. 4-Amino-2-methyl-5-(phosphooxymethyl)pyrimidine => 4-Amino-5-hydroxymethyl-2-methylpyrimidine diphosphate. Reaction R04509 (thiD), as in step 7 of module M00127.
4. 4-Amino-5-hydroxymethyl-2-methylpyrimidine diphosphate + 4-Methyl-5-(2-phosphooxyethyl)thiazole => Thiamin monophosphate. 4-Amino-5-hydroxymethyl-2-methylpyrimidine diphosphate + 4-Methyl-5-(2-phosphooxyethyl)thiazole <=> Diphosphate + Thiamin monophosphate (R03223, EC 2.5.1.3). Catalysed by thiamine-phosphate pyrophosphorylase: thiE.

Further reactions
- Thiamin monophosphate => Thiamine. Thiamin monophosphate + H2O <=> Thiamine + Orthophosphate (R02135, EC 3.1.3.1, 3.1.3.100). Catalysed by alkaline phosphatase: PBN93_12255; ribosome biogenesis GTPase / thiamine phosphate phosphatase: rsgA (PBN93_09875).
- Thiamin diphosphate => Thiamin monophosphate. Thiamin diphosphate + H2O <=> Thiamin monophosphate + Orthophosphate (R00615, EC 3.6.1.-). Catalysed by ribosome biogenesis GTPase / thiamine phosphate phosphatase: rsgA.
